Urea cycle in Comamonas piscis

Class: Nitrogen metabolism. Proteins placed by automatic annotation (unreviewed entries).

Sub-pathway: L-ornithine and urea from L-arginine
Step 1 of 1: arginase (EC 3.5.3.1). Genes: rocF (HS961_14995, A0A7G5EJ64)
  L-arginine + H2O = urea + L-ornithine [RHEA:20569]
